Organism: Pseudohongiella acticola. Proteins placed by automatic annotation (unreviewed entries).

Member: long-chain-acyl-CoA dehydrogenase (EC 1.3.8.8); medium-chain acyl-CoA dehydrogenase (EC 1.3.8.7). Genes: PHACT_11755 (A0A1E8CN44)
  a long-chain 2,3-saturated fatty acyl-CoA + oxidized [electron-transfer flavoprotein] + H(+) = a long-chain (2E)-enoyl-CoA + reduced [electron-transfer flavoprotein] [RHEA:17721]
  a medium-chain 2,3-saturated fatty acyl-CoA + oxidized [electron-transfer flavoprotein] + H(+) = a medium-chain (2E)-enoyl-CoA + reduced [electron-transfer flavoprotein] [RHEA:14477]
Member: 3-hydroxyacyl-CoA dehydrogenase (EC 1.1.1.35). Genes: PHACT_00505 (A0A1E8CHR2), PHACT_05185 (A0A1E8CJY6), PHACT_11745 (A0A1E8CMU0)
  a (3S)-3-hydroxyacyl-CoA + NAD(+) = a 3-oxoacyl-CoA + NADH + H(+) [RHEA:22432]
Other members. Genes: PHACT_11125 (A0A1E8CMF7)

Pathway: fatty acid beta-oxidation (lipid metabolism) in Pseudohongiella acticola.
